MapMan bin: Secondary metabolism > terpenoids > methylerythritol phosphate (MEP) pathway > 2-C-methyl-D-erythritol 2,4-cyclodiphosphate synthase
Species: Miscanthus sinensis
Database: MapMan bin assignment (PLAZA 5.0)
Identifier: 9.1.2.6
Parent bin: Secondary metabolism > terpenoids > methylerythritol phosphate (MEP) pathway

Genes assigned to this bin (2):
- Misin07G443500
- Misin08G240700
